Fat digestion and absorption - Sorex fumeus (smoky shrew)
KEGG pathway sfum04975
Organism: Sorex fumeus (smoky shrew) (Eukaryotes > Animals > Mammals > Eulipotyphla)
Derived from the reference map by orthology, which does not show that the pathway is active here.
Class: Organismal Systems > Digestive system

Fat is an important energy source from food. More than 95% of dietary fat is long-chain triacylglycerols (TAG), the remaining being phospholipids (4.5%) and sterols. In the small intestine lumen, dietary TAG is hydrolyzed to fatty acids (FA) and monoacylglycerols (MAG) by pancreatic lipase. These products are then emulsified with the help of phospholipids (PL) and bile acids (BA) present in bile to form micelles. Free FAs and MAGs are taken up by the enterocyte where they are rapidly resynthesized in endoplasmic reticulum (ER) to form TAG. PLs from the diet as well as bile - mainly LPA - too are absorbed by the enterocyte and are acylated to form phosphatidic acid (PA), which is also converted into TAG. Absorbed cholesterol (CL) is acylated to cholesterol esters (CE). Within the ER, TAG joins CE and apolipoprotein B (ApoB) to form chylomicrons that enter circulation through the lymph.

Interactions and regulation (reference wiring, genes placed by orthology):
* FABP2 binds Fatty acid.
* FABP1 binds Fatty acid.

Genes:
* ACAT1 (130016889): (RefSeq) acetyl-CoA acetyltransferase, mitochondrial [K00626; EC 2.3.1.9]
* ACAT2 (130034487): (RefSeq) acetyl-CoA acetyltransferase, cytosolic [K00626; EC 2.3.1.9]
* 130034488: acetyl-CoA acetyltransferase, cytosolic-like [K00626; EC 2.3.1.9]
* PLA2G12B (130022588): (RefSeq) group XIIB secretory phospholipase A2-like protein [K01047; EC 3.1.1.4]
* PLA2G3 (130025773): (RefSeq) group 3 secretory phospholipase A2 isoform X1 [K01047; EC 3.1.1.4]
* PLA2G12A (130026141): (RefSeq) group XIIA secretory phospholipase A2 [K01047; EC 3.1.1.4]
* 130031019: group 10 secretory phospholipase A2-like [K01047; EC 3.1.1.4]
* 130031463: phospholipase A2, membrane associated-like [K01047; EC 3.1.1.4]
* PLA2G2E (130031564): (RefSeq) group IIE secretory phospholipase A2 [K01047; EC 3.1.1.4]
* 130031565: phospholipase A2, membrane associated-like [K01047; EC 3.1.1.4]
* PLA2G2F (130031567): (RefSeq) group IIF secretory phospholipase A2 [K01047; EC 3.1.1.4]
* 130031877: phospholipase A2, membrane associated-like isoform X1 [K01047; EC 3.1.1.4]
* PLA2G5 (130031878): (RefSeq) phospholipase A2 group V [K01047; EC 3.1.1.4]
* PLA2G2C (130032067): (RefSeq) putative inactive group IIC secretory phospholipase A2 [K01047; EC 3.1.1.4]
* PLA2G2D (130032079): (RefSeq) group IID secretory phospholipase A2 [K01047; EC 3.1.1.4]
* 130039170: phospholipase A2-like [K01047; EC 3.1.1.4]
* 130039193: phospholipase A2, minor isoenzyme-like [K01047; EC 3.1.1.4]
* 130039195: phospholipase A2, minor isoenzyme-like [K01047; EC 3.1.1.4]
* 130019922: phospholipid phosphatase 1-like [K01080; EC 3.1.3.4, 3.1.3.113, 3.1.3.114, 3.1.3.115]
* PLPP1 (130021323): (RefSeq) phospholipid phosphatase 1 isoform X1 [K01080; EC 3.1.3.4, 3.1.3.113, 3.1.3.114, 3.1.3.115]
* PLPP2 (130022126): (RefSeq) phospholipid phosphatase 2 isoform X1 [K01080; EC 3.1.3.4, 3.1.3.113, 3.1.3.114, 3.1.3.115]
* PLPP3 (130031056): (RefSeq) phospholipid phosphatase 3 [K01080; EC 3.1.3.4, 3.1.3.113, 3.1.3.114, 3.1.3.115]
* ABCA1 (130026526): ATP-binding cassette, subfamily A (ABC1), member 1 [K05641]
* ABCG5 (130038780): ATP-binding cassette, subfamily G (WHITE), member 5 (sterolin 1) [K05683]
* ABCG8 (130038779): ATP-binding cassette, subfamily G (WHITE), member 8 (sterolin 2) [K05684]
* 130027372: platelet glycoprotein 4-like [K06259]
* 130027373: platelet glycoprotein 4-like [K06259]
* SLC27A4 (130017982): solute carrier family 27 (fatty acid transporter), member 1/4 [K08745; EC 6.2.1.-]
* SLC27A1 (130028933): solute carrier family 27 (fatty acid transporter), member 1/4 [K08745; EC 6.2.1.-]
* FABP1 (130027799): fatty acid-binding protein 1, liver [K08750]
* FABP2 (130026187): fatty acid-binding protein 2, intestinal [K08751]
* APOA1 (130016959): apolipoprotein A-I [K08757]
* DGAT1 (130033521): (RefSeq) diacylglycerol O-acyltransferase 1 [K11155; EC 2.3.1.20, 2.3.1.75, 2.3.1.76]
* DGAT2 (130025107): (RefSeq) diacylglycerol O-acyltransferase 2 [K11160; EC 2.3.1.20, 2.3.1.75]
* CEL (130040670): (RefSeq) bile salt-activated lipase [K12298; EC 3.1.1.3, 3.1.1.13]
* AGPAT1 (130035661): (RefSeq) 1-acyl-sn-glycerol-3-phosphate acyltransferase alpha [K13509; EC 2.3.1.51]
* AGPAT2 (130040786): (RefSeq) 1-acyl-sn-glycerol-3-phosphate acyltransferase beta [K13509; EC 2.3.1.51]
* SCARB1 (130039565): (RefSeq) scavenger receptor class B member 1 isoform X1 [K13885]
* PNLIP (130029714): (RefSeq) pancreatic triacylglycerol lipase [K14073; EC 3.1.1.3]
* PNLIPRP1 (130029708): (RefSeq) inactive pancreatic lipase-related protein 1 [K14074; EC 3.1.1.3]
* 130029733: pancreatic lipase-related protein 2-like [K14075; EC 3.1.1.3]
* 130029798: gastric triacylglycerol lipase-like [K14452; EC 3.1.1.3]
* GOT2 (130043759): (RefSeq) aspartate aminotransferase, mitochondrial [K14455; EC 2.6.1.1]
* MOGAT3 (130017547): (RefSeq) 2-acylglycerol O-acyltransferase 3 [K14456; EC 2.3.1.20, 2.3.1.22]
* MOGAT2 (130025360): (RefSeq) 2-acylglycerol O-acyltransferase 2 [K14457; EC 2.3.1.22]
* CLPS (130040337): colipase [K14460]
* NPC1L1 (130022662): Niemann-Pick C1-like protein 1 [K14461]
* APOB (130035090): apolipoprotein B [K14462]
* MTTP (130023598): microsomal triglyceride transfer protein large subunit [K14463]
